Glycerolipid metabolism - Simonsiella muelleri
KEGG pathway smur00561
Organism: Simonsiella muelleri (Prokaryotes > Bacteria > Betaproteobacteria > Simonsiella)
Genes are placed on KEGG's reference pathway by orthology. The organism may not use every step.
Class: Metabolism > Lipid metabolism

Reactions
1-Acyl-sn-glycerol 3-phosphate => Phosphatidate. Phosphatidate + CoA <=> 1-Acyl-sn-glycerol 3-phosphate + Acyl-CoA (R02241, EC 2.3.1.51). Catalysed by 1-acyl-sn-glycerol-3-phosphate acyltransferase: BWP33_05020, BWP33_11905.
Glycerol => sn-Glycerol 3-phosphate. ATP + Glycerol <=> ADP + sn-Glycerol 3-phosphate (R00847, EC 2.7.1.30). Catalysed by glycerol kinase: BWP33_05320.
Acyl phosphate + sn-Glycerol 3-phosphate => 1-Acyl-sn-glycerol 3-phosphate. Acyl phosphate + sn-Glycerol 3-phosphate <=> 1-Acyl-sn-glycerol 3-phosphate + Orthophosphate (R12241, EC 2.3.1.275). Catalysed by acyl phosphate:glycerol-3-phosphate acyltransferase: BWP33_06730.
1,2-Diacyl-sn-glycerol => Phosphatidate. ATP + 1,2-Diacyl-sn-glycerol <=> ADP + Phosphatidate (R02240, EC 2.7.1.107). Catalysed by diacylglycerol kinase (ATP): BWP33_07035.
Glycerol <=> Glycerone. Glycerol + NAD+ <=> Glycerone + NADH + H+ (R01034, EC 1.1.1.6). Catalysed by glycerol dehydrogenase: BWP33_11910.
D-Glyceraldehyde <=> D-Glycerate. D-Glyceraldehyde + NAD+ + H2O <=> D-Glycerate + NADH + H+ (R01752, EC 1.2.1.3). Catalysed by aldehyde dehydrogenase (NAD+): BWP33_08135.
D-Glycerate => 2-Phospho-D-glycerate. D-Glycerate + ATP <=> 2-Phospho-D-glycerate + ADP (R08572, EC 2.7.1.165). Catalysed by glycerate 2-kinase: BWP33_03170.
Acyl-[acyl-carrier protein] => Acyl phosphate. Acyl-[acyl-carrier protein] + Orthophosphate <=> Acyl phosphate + Acyl-carrier protein (R12240, EC 2.3.1.274). Catalysed by phosphate acyltransferase: BWP33_03230.
